Heparan sulfate biosynthesis in Zonotrichia albicollis

Class: Glycan metabolism. Proteins placed by automatic annotation (unreviewed entries).

Member: [heparan sulfate]-glucosamine N-sulfotransferase (EC 2.8.2.8). Genes: NDST1 (A0A8D2MUH5)
  alpha-D-glucosaminyl-[heparan sulfate](n) + 3'-phosphoadenylyl sulfate = N-sulfo-alpha-D-glucosaminyl-[heparan sulfate](n) + adenosine 3',5'-bisphosphate + 2 H(+) [RHEA:21980]
Member: protein xylosyltransferase (EC 2.4.2.26). Genes: ENSZALG00000004443.1 (A0A8D2MAQ2), XYLT1 (A0A8D2NBG3)
  L-seryl-[protein] + UDP-alpha-D-xylose = 3-O-(beta-D-xylosyl)-L-seryl-[protein] + UDP + H(+) [RHEA:50192]
Other members. Genes: NDST4 (A0A8D2MD48), LOC102073780 (A0A8D2MR16), NDST2 (A0A8D2QH29)
